Organism: Spinactinospora alkalitolerans. Proteins placed by automatic annotation (unreviewed entries).

Sub-pathway: xanthine from guanine
Step 1 of 1: guanine deaminase (EC 3.5.4.3). Genes: HDA32_006009 (A0A852U3X0)
  guanine + H2O + H(+) = xanthine + NH4(+) [RHEA:14665]

Pathway: guanine degradation (purine metabolism) in Spinactinospora alkalitolerans.
